# Lipid metabolism > lipid trafficking > endoplasmic reticulum-plastid lipid transfer > phospholipid transverse translocation > ALA-ALIS flippase complex > regulatory component ALIS

Organism: Oryza sativa Kitaake
Source: MapMan bin assignment (PLAZA 5.0)

Genes assigned to this bin (6):
OsKitaake03g017800, OsKitaake02g058100, OsKitaake06g244600, OsKitaake03g365400, OsKitaake09g198400, OsKitaake05g236100

Identifier: 5.8.2.1.1.2
Parent bin: Lipid metabolism > lipid trafficking > endoplasmic reticulum-plastid lipid transfer > phospholipid transverse translocation > ALA-ALIS flippase complex
